EMBL GEMs Bradyrhizobium lablabi CCBAU 23086: Reactions with no subsystem
Organism: Bradyrhizobium lablabi CCBAU 23086
23 reactions and 15 genes.

- L-Homocysteine + L-Serine => H2O + L Cystathionine in the cytosol. Cystathionine b synthase, no gene assigned.
- H2O + L Cystathionine => 2-Oxobutanoate + L-Cysteine + Ammonium in the cytosol. Cystathionine g lyase, encoded by WP_057857627.1.
- 2 Reduced glutathione + S-Sulfo-L-cysteine <=> L-Cysteine + Oxidized glutathione + H+ + Sulfite in the cytosol. SCYSSL, no gene assigned.
- 0.000215957 10-Formyltetrahydrofolate + 0.497466 L-Alanine + 0.000215957 S-Adenosyl-L-methionine + 0.286451 L-Arginine + 0.233442 L-Asparagine + 0.233442 L-Aspartate + 52.4155 ATP + 0.00504062 Calcium + 0.00504062 Chloride + 0.000557809 CoA + 9.68419e-05 Co2+ + 0.129292 CTP + 0.000686609 Cu2+ + 0.0886878 L-Cysteine + 0.0253397 DATP + 0.0261638 DCTP + 0.0261638 DGTP + 0.0253397 DTTP + 0.000215957 FAD + 0.00650293 Fe2+ + 0.00756142 Fe3+ + 0.254849 L-Glutamine + 0.254849 L-Glutamate + 0.59329 Glycine + 0.208303 GTP + 47.0666 H2O + 0.0917461 L-Histidine + 0.281354 L-Isoleucine + 0.189029 Potassium + 0.436303 L-Leucine + 0.332324 L-Lysine + 0.148832 L-Methionine + 0.00840103 Magnesium + 0.000215957 5,10-Methylenetetrahydrofolate + 0.000669178 Mn2+ + 9.68419e-05 Menaquinol 8 + 0.00177318 NAD+ + 0.000432883 NADP+ + 0.179414 L-Phenylalanine + 0.214074 L-Proline + 0.000215957 Pyridoxal 5'-phosphate + 0.000215957 Riboflavin + 0.208977 L-Serine + 0.004201 Sulfate + 0.000215957 5,6,7,8-Tetrahydrofolate + 0.000215957 Thiamine diphosphate + 0.245675 L-Threonine + 0.0550478 L-Tryptophan + 0.133541 L-Tyrosine + 0.0968419 Undecaprenyl-diphospho-N-acetylmuramoyl-(N-acetylglucosamine)-L-ala-D-glu-meso-2,6-diaminopimeloyl-D-ala-D-ala + 0.139553 UTP + 0.409798 L-Valine + 0.000330231 Zinc => 52.2462 ADP + 52.2462 H+ + 52.242 Phosphate + 0.749462 Diphosphate in the cytosol. Biomass reaction, no gene assigned.
- (S)-3-Hydroxydodecanoyl-CoA <=> H2O + Trans Dodec 2 enoyl CoA in the cytosol. 3 hydroxyacyl CoA dehydratase  3 hydroxydodecanoyl CoA, encoded by WP_057858278.1 or WP_057858750.1.
- Reduced FMN + NADP+ => FMN + H+ + NADPH in the cytosol. NAD(P)H-flavin oxidoreductase (EC 1.5.1.39), encoded by WP_057859398.1.
- Glutaredoxin (oxidized) + 2 Reduced glutathione => Glutaredoxin (reduced) + Oxidized glutathione in the cytosol. Glutaredoxin reductase (EC 1.8.4.2), encoded by WP_057860136.1 or WP_057860604.1.
- Oxidized glutathione + 2 H2O <=> 2 Reduced glutathione + Hydrogen peroxide in the extracellular space. Glutathione peroxidase, encoded by WP_057861213.1.
- Acetoacetyl-CoA + H+ + NADH <=> NAD+ + S 3 Hydroxybutyryl CoA in the cytosol. 3 hydroxyacyl CoA dehydrogenase  acetoacetyl CoA, encoded by WP_057858801.1.
- S 3 Hydroxybutyryl CoA <=> Crotonoyl-CoA + H2O in the cytosol. 3 hydroxyacyl CoA dehydratase  3 hydroxybutanoyl CoA, encoded by WP_057858278.1 or WP_057858750.1.
- 4-Hydroxy-2-oxopentanoate => Acetaldehyde + Pyruvate in the cytosol. HOPNTAL3 (EC 4.1.3.39), no gene assigned.
- H+ + NADH + Ammonium + Pyruvate => L-Alanine + H2O + NAD+ in the cytosol. L-alanine dehydrogenase (EC 1.4.1.1), encoded by WP_057857679.1.
- 5-Formamido-1-(5-phospho-D-ribosyl)imidazole-4-carboxamide => H2O + IMP in the cytosol. IMP cyclohydrolase (EC 3.5.4.10), no gene assigned.
- 3-Oxohexanoyl-CoA + CoA => Acetyl-CoA + Butanoyl-CoA in the cytosol. 3-ketoacyl-CoA thiolase (EC 2.3.1.9), encoded by WP_057859194.1 or WP_057860757.1 or WP_057863076.1.
- Acetoacetyl-CoA + Acetyl-CoA + H2O => CoA + H+ + Hydroxymethylglutaryl CoA in the cytosol. Hydroxymethylglutaryl CoA synthase (ir) (EC 2.3.3.10), no gene assigned.
- 3-Oxooctanoyl-CoA + CoA => Acetyl-CoA + Hexanoyl-CoA (n-C6:0CoA) in the cytosol. 3-ketoacyl-CoA thiolase (EC 2.3.1.9), encoded by WP_057860757.1 or WP_057863076.1.
- 3-Oxodecanoyl-CoA + CoA => Acetyl-CoA + Octanoyl-CoA (n-C8:0CoA) in the cytosol. 3-ketoacyl-CoA thiolase (EC 2.3.1.9), encoded by WP_057860757.1 or WP_057863076.1.
- 3-Oxododecanoyl-CoA + CoA => Acetyl-CoA + Decanoyl-CoA (n-C10:0CoA) in the cytosol. 3-ketoacyl-CoA thiolase (EC 2.3.1.9), encoded by WP_057860757.1 or WP_057863076.1.
- 3-Oxotetradecanoyl-CoA + CoA => Acetyl-CoA + Dodecanoyl-CoA (n-C12:0CoA) in the cytosol. 3-ketoacyl-CoA thiolase (EC 2.3.1.9), encoded by WP_057860757.1 or WP_057863076.1.
- 3-Oxohexadecanoyl-CoA + CoA => Acetyl-CoA + Tetradecanoyl-CoA (n-C14:0CoA) in the cytosol. 3-ketoacyl-CoA thiolase (EC 2.3.1.9), encoded by WP_057860757.1 or WP_057863076.1.
- 3-Phospho-D-glyceroyl phosphate + ADP <=> 3-Phospho-D-glycerate + ATP in the cytosol. Phosphoglycerate kinase, encoded by WP_057863152.1.
- 3-Phospho-D-glycerate <=> D-Glycerate 2-phosphate in the cytosol. Phosphoglycerate mutase (EC 5.4.2.12), encoded by WP_057857990.1.
- L-Glutamate + N-Succinyl-2-L-amino-6-oxoheptanedioate => 2-Oxoglutarate + N-Succinyl-LL-2,6-diaminoheptanedioate in the cytosol. Succinyldiaminopimelate transaminase (EC 2.6.1.17), encoded by WP_057859065.1.